Protein homeostasis > ubiquitin-proteasome system > ubiquitin-fold protein conjugation > RUB/NEDD8 conjugation (neddylation)
Musa acuminata, MapMan bin assignment (PLAZA 5.0)

Identifier: 19.2.2.3
Parent bin: Protein homeostasis > ubiquitin-proteasome system > ubiquitin-fold protein conjugation
Child terms with annotated genes: Protein homeostasis > ubiquitin-proteasome system > ubiquitin-fold protein conjugation > RUB/NEDD8 conjugation (neddylation) > ubiquitin-fold protein (RUB) (2); Protein homeostasis > ubiquitin-proteasome system > ubiquitin-fold protein conjugation > RUB/NEDD8 conjugation (neddylation) > RUB activating E1 heterodimer (2); Protein homeostasis > ubiquitin-proteasome system > ubiquitin-fold protein conjugation > RUB/NEDD8 conjugation (neddylation) > RUB conjugation E2 protein (RCE1) (3); Protein homeostasis > ubiquitin-proteasome system > ubiquitin-fold protein conjugation > RUB/NEDD8 conjugation (neddylation) > RUB ligase E3 activities (5)

Protein homeostasis > ubiquitin-proteasome system > ubiquitin-fold protein conjugation > RUB/NEDD8 conjugation (neddylation) > ubiquitin-fold protein (RUB) (2):
Ma03_g31370, Ma07_g27830

Protein homeostasis > ubiquitin-proteasome system > ubiquitin-fold protein conjugation > RUB/NEDD8 conjugation (neddylation) > RUB activating E1 heterodimer (2):
Ma08_g22580 Ma05_g02280

Protein homeostasis > ubiquitin-proteasome system > ubiquitin-fold protein conjugation > RUB/NEDD8 conjugation (neddylation) > RUB conjugation E2 protein (RCE1) (3):
Ma02_g25050, Ma03_g15680, Ma06_g10420

Protein homeostasis > ubiquitin-proteasome system > ubiquitin-fold protein conjugation > RUB/NEDD8 conjugation (neddylation) > RUB ligase E3 activities (5):
Ma03_g01070, Ma04_g17700, Ma06_g10700, Ma06_g26770, Ma10_g20390
